Protoporphyrin-IX biosynthesis in Aeromicrobium piscarium

Class: Porphyrin-containing compound metabolism. Proteins placed by automatic annotation (unreviewed entries).

Sub-pathway: 5-aminolevulinate from L-glutamyl-tRNA(Glu)
Step 1 of 2: glutamyl-tRNA reductase (EC 1.2.1.70). Genes: hemA (FNM00_01390, A0A554SPJ4)
  (S)-4-amino-5-oxopentanoate + tRNA(Glu) + NADP(+) = L-glutamyl-tRNA(Glu) + NADPH + H(+) [RHEA:12344]
Step 2 of 2: glutamate-1-semialdehyde 2,1-aminomutase (EC 5.4.3.8). Genes: hemL (FNM00_01415, A0A554SPT4)
  (S)-4-amino-5-oxopentanoate = 5-aminolevulinate [RHEA:14265]

Sub-pathway: coproporphyrinogen-III from 5-aminolevulinate
Step 1 of 4: porphobilinogen synthase (EC 4.2.1.24). Genes: hemB (FNM00_01405, A0A554SPK1)
  2 5-aminolevulinate = porphobilinogen + 2 H2O + H(+) [RHEA:24064]
Step 4 of 4: uroporphyrinogen decarboxylase (EC 4.1.1.37). Genes: hemE (FNM00_09700, A0A554SA52)
  uroporphyrinogen III + 4 H(+) = coproporphyrinogen III + 4 CO2 [RHEA:19865]
